Biosynthesis of unsaturated fatty acids - Poeciliopsis prolifica (blackstripe livebearer)
KEGG pathway pprl01040
Organism: Poeciliopsis prolifica (blackstripe livebearer) (Eukaryotes > Animals > Fishes > other Teleostei)
Genes are placed on KEGG's reference pathway by orthology. The organism may not use every step.
Class: Metabolism > Lipid metabolism

[beta-Oxidation, peroxisome, VLCFA (module M00861, complete in this genome)]
1. (6Z,9Z,12Z,15Z,18Z,21Z)-Tetracosahexaenoyl-CoA => (2E,6Z,9Z,12Z,15Z,18Z,21Z)-Tetracosaheptaenoyl-CoA. (6Z,9Z,12Z,15Z,18Z,21Z)-Tetracosahexaenoyl-CoA + Oxygen <=> (2E,6Z,9Z,12Z,15Z,18Z,21Z)-Tetracosaheptaenoyl-CoA + Hydrogen peroxide (R07934, EC 1.3.3.6). Catalysed by acyl-CoA oxidase: acox3 (129378153).
2. (2E,6Z,9Z,12Z,15Z,18Z,21Z)-Tetracosaheptaenoyl-CoA => (3R,6Z,9Z,12Z,15Z,18Z,21Z)-3-Hydroxytetracosahexaenoyl-CoA. (3R,6Z,9Z,12Z,15Z,18Z,21Z)-3-Hydroxytetracosahexaenoyl-CoA <=> (2E,6Z,9Z,12Z,15Z,18Z,21Z)-Tetracosaheptaenoyl-CoA + H2O (R07935, EC 4.2.1.119). Catalysed by (3R)-3-hydroxyacyl-CoA dehydrogenase / 3a,7a,12a-trihydroxy-5b-cholest-24-enoyl-CoA hydratase / enoyl-CoA hydratase 2: hsd17b4 (129366116).
3. (3R,6Z,9Z,12Z,15Z,18Z,21Z)-3-Hydroxytetracosahexaenoyl-CoA => (6Z,9Z,12Z,15Z,18Z,21Z)-3-Oxotetracosahexaenoyl-CoA. (3R,6Z,9Z,12Z,15Z,18Z,21Z)-3-Hydroxytetracosahexaenoyl-CoA + NAD+ <=> (6Z,9Z,12Z,15Z,18Z,21Z)-3-Oxotetracosahexaenoyl-CoA + NADH + H+ (R07936, EC 1.1.1.-). Catalysed by (3R)-3-hydroxyacyl-CoA dehydrogenase / 3a,7a,12a-trihydroxy-5b-cholest-24-enoyl-CoA hydratase / enoyl-CoA hydratase 2: hsd17b4.
4. (6Z,9Z,12Z,15Z,18Z,21Z)-3-Oxotetracosahexaenoyl-CoA => (4Z,7Z,10Z,13Z,16Z,19Z)-Docosahexaenoyl-CoA. (4Z,7Z,10Z,13Z,16Z,19Z)-Docosahexaenoyl-CoA + Acetyl-CoA <=> CoA + (6Z,9Z,12Z,15Z,18Z,21Z)-3-Oxotetracosahexaenoyl-CoA (R07937, EC 2.3.1.16, 2.3.1.176). Catalysed by acetyl-CoA acyltransferase 1: 129357055; sterol carrier protein 2: scp2a (129362003).
5. New starting compound: (6Z,9Z,12Z,15Z,18Z)-Tetracosapentaenoyl-CoA => (2E,6Z,9Z,12Z,15Z,18Z)-Tetracosahexaenoyl-CoA. (6Z,9Z,12Z,15Z,18Z)-Tetracosapentaenoyl-CoA + Oxygen <=> (2E,6Z,9Z,12Z,15Z,18Z)-Tetracosahexaenoyl-CoA + Hydrogen peroxide (R07950, EC 1.3.3.6). Catalysed by acyl-CoA oxidase: acox3.
6. (2E,6Z,9Z,12Z,15Z,18Z)-Tetracosahexaenoyl-CoA => (3R,6Z,9Z,12Z,15Z,18Z)-3-Hydroxytetracosapentaenoyl-CoA. (3R,6Z,9Z,12Z,15Z,18Z)-3-Hydroxytetracosapentaenoyl-CoA <=> (2E,6Z,9Z,12Z,15Z,18Z)-Tetracosahexaenoyl-CoA + H2O (R07951, EC 4.2.1.119). Catalysed by (3R)-3-hydroxyacyl-CoA dehydrogenase / 3a,7a,12a-trihydroxy-5b-cholest-24-enoyl-CoA hydratase / enoyl-CoA hydratase 2: hsd17b4.
7. (3R,6Z,9Z,12Z,15Z,18Z)-3-Hydroxytetracosapentaenoyl-CoA => (6Z,9Z,12Z,15Z,18Z)-3-Oxotetracosapentaenoyl-CoA. (3R,6Z,9Z,12Z,15Z,18Z)-3-Hydroxytetracosapentaenoyl-CoA + NAD+ <=> (6Z,9Z,12Z,15Z,18Z)-3-Oxotetracosapentaenoyl-CoA + NADH + H+ (R07952, EC 1.1.1.-). Catalysed by (3R)-3-hydroxyacyl-CoA dehydrogenase / 3a,7a,12a-trihydroxy-5b-cholest-24-enoyl-CoA hydratase / enoyl-CoA hydratase 2: hsd17b4.
8. (6Z,9Z,12Z,15Z,18Z)-3-Oxotetracosapentaenoyl-CoA => (4Z,7Z,10Z,13Z,16Z)-Docosapentaenoyl-CoA. (4Z,7Z,10Z,13Z,16Z)-Docosapentaenoyl-CoA + Acetyl-CoA <=> CoA + (6Z,9Z,12Z,15Z,18Z)-3-Oxotetracosapentaenoyl-CoA (R07953, EC 2.3.1.16, 2.3.1.176). Catalysed by acetyl-CoA acyltransferase 1: 129357055; sterol carrier protein 2: scp2a.

[Further reactions]
- (4Z,7Z,10Z,13Z,16Z,19Z)-Docosahexaenoyl-CoA => (4Z,7Z,10Z,13Z,16Z,19Z)-Docosahexaenoic acid. (4Z,7Z,10Z,13Z,16Z,19Z)-Docosahexaenoyl-CoA + H2O <=> CoA + (4Z,7Z,10Z,13Z,16Z,19Z)-Docosahexaenoic acid (R08180, EC 3.1.2.2). Catalysed by acyl-coenzyme A thioesterase 1/2/4: 129355696, 129355697.
- Palmitoyl-CoA => Hexadecanoic acid. Palmitoyl-CoA + H2O <=> CoA + Hexadecanoic acid (R01274, EC 3.1.2.2). Catalysed by acyl-coenzyme A thioesterase 1/2/4: 129355696, 129355697; acyl-coenzyme A thioesterase 7: acot7 (129372477).
- 3-Oxostearoyl-CoA + NADPH + H+ => NADP+ + 3-Hydroxyoctadecanoyl-CoA. 3-Oxostearoyl-CoA + NADPH + H+ <=> 3-Hydroxyoctadecanoyl-CoA + NADP+ (R07759, EC 1.1.1.330). Catalysed by 17beta-estradiol 17-dehydrogenase / very-long-chain 3-oxoacyl-CoA reductase: hsd17b12a (129358934), hsd17b12b (129364303), 129368667, hsd20b2 (129368680).
- 3-Hydroxyoctadecanoyl-CoA => (2E)-Octadecenoyl-CoA. 3-Hydroxyoctadecanoyl-CoA <=> (2E)-Octadecenoyl-CoA + H2O (R07760, EC 4.2.1.134). Catalysed by very-long-chain (3R)-3-hydroxyacyl-CoA dehydratase: hacd2 (129360964), 129364047, hacd3 (129364867), hacd1 (129364974), hacd4 (129376879).
- NADPH + H+ + (2E)-Octadecenoyl-CoA => Stearoyl-CoA. (2E)-Octadecenoyl-CoA + NADPH + H+ <=> Stearoyl-CoA + NADP+ (R07761, EC 1.3.1.93). Catalysed by very-long-chain enoyl-CoA reductase: tecra (129363169), tecrl2a (129364512), tecrb (129366923).
- Stearoyl-CoA => Oleoyl-CoA. Stearoyl-CoA + 2 Ferrocytochrome b5 + Oxygen + 2 H+ <=> Oleoyl-CoA + 2 Ferricytochrome b5 + 2 H2O (R02222, EC 1.14.19.1). Catalysed by stearoyl-CoA desaturase (Delta-9 desaturase): scdb (129359879), scd (129368330).
- Oleoyl-CoA => (9Z)-Octadecenoic acid. Oleoyl-CoA + H2O <=> CoA + (9Z)-Octadecenoic acid (R08176, EC 3.1.2.2). Catalysed by acyl-coenzyme A thioesterase 1/2/4: 129355696, 129355697; acyl-coenzyme A thioesterase 7: acot7.
- Linoleoyl-CoA => gamma-Linolenoyl-CoA. Linoleoyl-CoA + 2 Ferrocytochrome b5 + Oxygen + 2 H+ <=> gamma-Linolenoyl-CoA + 2 Ferricytochrome b5 + 2 H2O (R03814, EC 1.14.19.3). Catalysed by acyl-CoA 6-desaturase (Delta-6 desaturase): fads2 (129358437).
- gamma-Linolenoyl-CoA => (6Z,9Z,12Z)-Octadecatrienoic acid. gamma-Linolenoyl-CoA + H2O <=> CoA + (6Z,9Z,12Z)-Octadecatrienoic acid (R08181, EC 3.1.2.2). Catalysed by acyl-coenzyme A thioesterase 1/2/4: 129355696, 129355697; acyl-coenzyme A thioesterase 7: acot7.
- Linoleoyl-CoA => Linoleate. Linoleoyl-CoA + H2O <=> CoA + Linoleate (R08177, EC 3.1.2.2). Catalysed by acyl-coenzyme A thioesterase 1/2/4: 129355696, 129355697; acyl-coenzyme A thioesterase 7: acot7.
- (9Z,12Z,15Z)-Octadecatrienoyl-CoA => (6Z,9Z,12Z,15Z)-Octadecatetraenoyl-CoA. (9Z,12Z,15Z)-Octadecatrienoyl-CoA + 2 Ferrocytochrome b5 + Oxygen + 2 H+ <=> (6Z,9Z,12Z,15Z)-Octadecatetraenoyl-CoA + 2 Ferricytochrome b5 + 2 H2O (R07933, EC 1.14.19.3). Catalysed by acyl-CoA 6-desaturase (Delta-6 desaturase): fads2.
- (9Z,12Z,15Z)-Octadecatrienoyl-CoA => (9Z,12Z,15Z)-Octadecatrienoic acid. (9Z,12Z,15Z)-Octadecatrienoyl-CoA + H2O <=> CoA + (9Z,12Z,15Z)-Octadecatrienoic acid (R08178, EC 3.1.2.2). Catalysed by acyl-coenzyme A thioesterase 1/2/4: 129355696, 129355697; acyl-coenzyme A thioesterase 7: acot7.
- Oleoyl-CoA => (6Z,9Z)-Octadecadienoyl-CoA. Oleoyl-CoA + 2 Ferrocytochrome b5 + Oxygen + 2 H+ <=> (6Z,9Z)-Octadecadienoyl-CoA + 2 Ferricytochrome b5 + 2 H2O (R12167, EC 1.14.19.3). Catalysed by acyl-CoA 6-desaturase (Delta-6 desaturase): fads2.
- Stearoyl-CoA => Octadecanoic acid. Stearoyl-CoA + H2O <=> CoA + Octadecanoic acid (R08174, EC 3.1.2.2). Catalysed by acyl-coenzyme A thioesterase 1/2/4: 129355696, 129355697; acyl-coenzyme A thioesterase 7: acot7.
- Eicosanoyl-CoA => Icosanoic acid. Eicosanoyl-CoA + H2O <=> CoA + Icosanoic acid (R08175, EC 3.1.2.2). Catalysed by acyl-coenzyme A thioesterase 1/2/4: 129355696, 129355697.
- (9Z,12Z,15Z,18Z,21Z)-Tetracosapentaenoyl-CoA => (6Z,9Z,12Z,15Z,18Z,21Z)-Tetracosahexaenoyl-CoA. (9Z,12Z,15Z,18Z,21Z)-Tetracosapentaenoyl-CoA + 2 Ferrocytochrome b5 + Oxygen + 2 H+ <=> (6Z,9Z,12Z,15Z,18Z,21Z)-Tetracosahexaenoyl-CoA + 2 Ferricytochrome b5 + 2 H2O (R11110, EC 1.14.19.3). Catalysed by acyl-CoA 6-desaturase (Delta-6 desaturase): fads2.
- (9Z,12Z,15Z,18Z)-Tetracosatetraenoyl-CoA => (6Z,9Z,12Z,15Z,18Z)-Tetracosapentaenoyl-CoA. (9Z,12Z,15Z,18Z)-Tetracosatetraenoyl-CoA + 2 Ferrocytochrome b5 + Oxygen + 2 H+ <=> (6Z,9Z,12Z,15Z,18Z)-Tetracosapentaenoyl-CoA + 2 Ferricytochrome b5 + 2 H2O (R11111, EC 1.14.19.3). Catalysed by acyl-CoA 6-desaturase (Delta-6 desaturase): fads2.
- Icosenoyl-CoA => (8Z,11Z)-Icosadienoyl-CoA. Icosenoyl-CoA + 2 Ferrocytochrome b5 + Oxygen + 2 H+ <=> (8Z,11Z)-Icosadienoyl-CoA + 2 Ferricytochrome b5 + 2 H2O (R12168, EC 1.14.19.3). Catalysed by acyl-CoA 6-desaturase (Delta-6 desaturase): fads2.
- (11Z,14Z,17Z)-Icosatrienoyl-CoA => (8Z,11Z,14Z,17Z)-Icosatetraenoyl-CoA. (11Z,14Z,17Z)-Icosatrienoyl-CoA + 2 Ferrocytochrome b5 + Oxygen + 2 H+ <=> (8Z,11Z,14Z,17Z)-Icosatetraenoyl-CoA + 2 Ferricytochrome b5 + 2 H2O (R12170, EC 1.14.19.3). Catalysed by acyl-CoA 6-desaturase (Delta-6 desaturase): fads2.
- (5Z,8Z,11Z,14Z,17Z)-Icosapentaenoyl-CoA => (5Z,8Z,11Z,14Z,17Z)-Icosapentaenoic acid. (5Z,8Z,11Z,14Z,17Z)-Icosapentaenoyl-CoA + H2O <=> CoA + (5Z,8Z,11Z,14Z,17Z)-Icosapentaenoic acid (R08179, EC 3.1.2.2). Catalysed by acyl-coenzyme A thioesterase 1/2/4: 129355696, 129355697.
- (11Z,14Z)-Icosadienoyl-CoA => 8,11,14-Eicosatrienoyl-CoA. (11Z,14Z)-Icosadienoyl-CoA + 2 Ferrocytochrome b5 + Oxygen + 2 H+ <=> 8,11,14-Eicosatrienoyl-CoA + 2 Ferricytochrome b5 + 2 H2O (R12171, EC 1.14.19.3). Catalysed by acyl-CoA 6-desaturase (Delta-6 desaturase): fads2.
- 8,11,14-Eicosatrienoyl-CoA => Dihomo-gamma-linolenate. 8,11,14-Eicosatrienoyl-CoA + H2O <=> CoA + Dihomo-gamma-linolenate (R08182, EC 3.1.2.2). Catalysed by acyl-coenzyme A thioesterase 1/2/4: 129355696, 129355697.
- Arachidonyl-CoA => Arachidonate. Arachidonyl-CoA + H2O <=> CoA + Arachidonate (R08183, EC 3.1.2.2). Catalysed by acyl-coenzyme A thioesterase 1/2/4: 129355696, 129355697.
- Palmitoyl-CoA => Sapienoyl-CoA. Palmitoyl-CoA + 2 Ferrocytochrome b5 + Oxygen + 2 H+ <=> Sapienoyl-CoA + 2 Ferricytochrome b5 + 2 H2O (R12172, EC 1.14.19.3). Catalysed by acyl-CoA 6-desaturase (Delta-6 desaturase): fads2.
- Palmitoyl-CoA => Palmitoleoyl-CoA. Palmitoyl-CoA + 2 Ferrocytochrome b5 + Oxygen + 2 H+ <=> Palmitoleoyl-CoA + 2 Ferricytochrome b5 + 2 H2O (R12173, EC 1.14.19.1). Catalysed by stearoyl-CoA desaturase (Delta-9 desaturase): scdb, scd.

[Other genes on the map]
- 129353154: LOW QUALITY PROTEIN: bile acid-CoA:amino acid N-acyltransferase-like [K00659; EC 2.3.1.65, 3.1.2.27, 3.1.2.2]
- elovl5 (129360087): elongation of very long chain fatty acids protein 5 [K10244; EC 2.3.1.199]
- elovl1a (129361667): elongation of very long chain fatty acids protein 1 [K10247; EC 2.3.1.199]
- elovl1b (129374392): elongation of very long chain fatty acids protein 1 [K10247; EC 2.3.1.199]
- elovl8a (129362087): elongation of very long chain fatty acids protein 4 [K10249; EC 2.3.1.199]
- elovl4a (129367496): elongation of very long chain fatty acids protein 4 [K10249; EC 2.3.1.199]
- elovl4b (129369143): elongation of very long chain fatty acids protein 4 [K10249; EC 2.3.1.199]
- elovl8b (129376523): elongation of very long chain fatty acids protein 4 [K10249; EC 2.3.1.199]
- elovl7a (129365833): elongation of very long chain fatty acids protein 7 [K10250; EC 2.3.1.199]

[Modules complete in this genome]
- Fatty acid elongation in endoplasmic reticulum (M00415)
- beta-Oxidation, peroxisome, VLCFA (M00861)
